A KEGG organism pathway
Organism: Corynebacterium auris (Prokaryotes > Bacteria > Actinomycetota > Corynebacterium)
Derived from the reference map by orthology, which does not show that the pathway is active here.
Only part of this genome's gene assignments is listed here.

Reaction sequence 1
1) 2-Oxoglutarate + Enzyme N6-(lipoyl)lysine => [Dihydrolipoyllysine-residue succinyltransferase] S-succinyldihydrolipoyllysine. 2-Oxoglutarate + Thiamin diphosphate <=> 3-Carboxy-1-hydroxypropyl-ThPP + CO2 (R00621, EC 1.2.4.2). Catalysed by multifunctional 2-oxoglutarate metabolism enzyme: odhA (CAURIS_04320). Then: 3-Carboxy-1-hydroxypropyl-ThPP + Enzyme N6-(lipoyl)lysine <=> [Dihydrolipoyllysine-residue succinyltransferase] S-succinyldihydrolipoyllysine + Thiamin diphosphate (R03316, EC 1.2.4.2). Catalysed by multifunctional 2-oxoglutarate metabolism enzyme: odhA. Alternatively: 2-Oxoglutarate + Enzyme N6-(lipoyl)lysine <=> [Dihydrolipoyllysine-residue succinyltransferase] S-succinyldihydrolipoyllysine + CO2 (R01700, EC 1.2.4.2). Catalysed by multifunctional 2-oxoglutarate metabolism enzyme: odhA.
2) [Dihydrolipoyllysine-residue succinyltransferase] S-succinyldihydrolipoyllysine <=> Succinyl-CoA + Enzyme N6-(dihydrolipoyl)lysine. Succinyl-CoA + Enzyme N6-(dihydrolipoyl)lysine <=> CoA + [Dihydrolipoyllysine-residue succinyltransferase] S-succinyldihydrolipoyllysine (R02570, EC 2.3.1.61). Catalysed by multifunctional 2-oxoglutarate metabolism enzyme: odhA.
3) Enzyme N6-(dihydrolipoyl)lysine <=> Enzyme N6-(lipoyl)lysine. Enzyme N6-(dihydrolipoyl)lysine + NAD+ <=> Enzyme N6-(lipoyl)lysine + NADH + H+ (R07618, EC 1.8.1.4). Catalysed by dihydrolipoyl dehydrogenase: lpd (CAURIS_01310).
4) Succinyl-CoA <=> Succinate. ATP + Succinate + CoA <=> ADP + Orthophosphate + Succinyl-CoA (R00405, EC 6.2.1.5). Catalysed by succinyl-CoA synthetase alpha subunit: sucD (CAURIS_00445); succinyl-CoA synthetase beta subunit: sucC (CAURIS_00440). Alternatively: Succinyl-CoA + Acetate <=> Acetyl-CoA + Succinate (R10343, EC 2.8.3.18). Catalysed by succinyl-CoA:acetate CoA-transferase: cat1 (CAURIS_09205).
5) Succinate <=> Fumarate. Quinone + Succinate <=> Hydroquinone + Fumarate (R02164, EC 1.3.5.1). Catalysed by succinate dehydrogenase flavoprotein subunit: frdA (CAURIS_01330); succinate dehydrogenase iron-sulfur subunit: frdB (CAURIS_01335).
6) Fumarate <=> (S)-Malate. (S)-Malate <=> Fumarate + H2O (R01082, EC 4.2.1.2). Catalysed by fumarate hydratase, class II: fumC (CAURIS_04030).
7) (S)-Malate => Oxaloacetate. (S)-Malate + NAD+ <=> Oxaloacetate + NADH + H+ (R00342, EC 1.1.1.37). Catalysed by malate dehydrogenase: mdh (CAURIS_08605). Alternatively: (S)-Malate + Quinone <=> Oxaloacetate + Hydroquinone (R00361, EC 1.1.5.4). Catalysed by malate dehydrogenase (quinone): mqo (CAURIS_07005).

Reaction sequence 2
1) Oxaloacetate + Acetyl-CoA <=> Citrate. Citrate + CoA <=> Acetyl-CoA + H2O + Oxaloacetate (R00351, EC 2.3.3.1, 2.3.3.5). Catalysed by citrate synthase: gltA2 (CAURIS_03310); 2-methylcitrate synthase: prpC2 (CAURIS_02600).
2) Citrate <=> Isocitrate. Citrate <=> cis-Aconitate + H2O (R01325, EC 4.2.1.3). Catalysed by aconitate hydratase A / 2-methylisocitrate dehydratase: acn (CAURIS_05860). Then: Isocitrate <=> cis-Aconitate + H2O (R01900, EC 4.2.1.3). Catalysed by aconitate hydratase A / 2-methylisocitrate dehydratase: acn. Alternatively: Citrate <=> Isocitrate (R01324, EC 4.2.1.3). Catalysed by aconitate hydratase A / 2-methylisocitrate dehydratase: acn.
3) Isocitrate => 2-Oxoglutarate. Isocitrate + NADP+ <=> Oxalosuccinate + NADPH + H+ (R01899, EC 1.1.1.42). Catalysed by isocitrate dehydrogenase: icd (CAURIS_02520). Then: Oxalosuccinate <=> 2-Oxoglutarate + CO2 (R00268, EC 1.1.1.42). Catalysed by isocitrate dehydrogenase: icd. Alternatively: Isocitrate + NADP+ <=> 2-Oxoglutarate + CO2 + NADPH + H+ (R00267, EC 1.1.1.42). Catalysed by isocitrate dehydrogenase: icd.

Reaction sequence 3
1) Pyruvate + Thiamin diphosphate => 2-(alpha-Hydroxyethyl)thiamine diphosphate. Pyruvate + Thiamin diphosphate <=> 2-(alpha-Hydroxyethyl)thiamine diphosphate + CO2 (R00014, EC 1.2.4.1). Catalysed by pyruvate dehydrogenase E1 component: aceE (CAURIS_07965).
2) 2-(alpha-Hydroxyethyl)thiamine diphosphate + Enzyme N6-(lipoyl)lysine <=> [Dihydrolipoyllysine-residue acetyltransferase] S-acetyldihydrolipoyllysine + Thiamin diphosphate (R03270, EC 1.2.4.1). Catalysed by pyruvate dehydrogenase E1 component: aceE.
3) [Dihydrolipoyllysine-residue acetyltransferase] S-acetyldihydrolipoyllysine <=> Acetyl-CoA + Enzyme N6-(dihydrolipoyl)lysine. Acetyl-CoA + Enzyme N6-(dihydrolipoyl)lysine <=> CoA + [Dihydrolipoyllysine-residue acetyltransferase] S-acetyldihydrolipoyllysine (R02569, EC 2.3.1.12). Catalysed by pyruvate dehydrogenase E2 component (dihydrolipoyllysine-residue acetyltransferase): aceF (CAURIS_07710).
  Alternative to steps 1-3: Pyruvate => Acetyl-CoA. Pyruvate + CoA + NAD+ <=> Acetyl-CoA + CO2 + NADH + H+ (R00209, EC 1.2.1.104). Catalysed by pyruvate dehydrogenase E1 component: aceE; dihydrolipoyl dehydrogenase: lpd; pyruvate dehydrogenase E2 component (dihydrolipoyllysine-residue acetyltransferase): aceF.
4) Enzyme N6-(dihydrolipoyl)lysine <=> Enzyme N6-(lipoyl)lysine. Reaction R07618 (lpd), as in step 3 of reaction sequence 1.

Further reactions
  Oxaloacetate => Phosphoenolpyruvate. GTP + Oxaloacetate <=> GDP + Phosphoenolpyruvate + CO2 (R00431, EC 4.1.1.32). Catalysed by phosphoenolpyruvate carboxykinase (GTP): pckG (CAURIS_10420).
  Oxaloacetate => Phosphoenolpyruvate. ITP + Oxaloacetate <=> IDP + Phosphoenolpyruvate + CO2 (R00726, EC 4.1.1.32). Catalysed by phosphoenolpyruvate carboxykinase (GTP): pckG.
  Pyruvate => Oxaloacetate. ATP + Pyruvate + HCO3- <=> ADP + Orthophosphate + Oxaloacetate (R00344, EC 6.4.1.1). Catalysed by pyruvate carboxylase: cfiB (CAURIS_02610).

The pathway described above: Citrate cycle (TCA cycle) - Corynebacterium auris
KEGG pathway caui00020
Class: Metabolism > Carbohydrate metabolism

The citrate cycle (TCA cycle, Krebs cycle) is an important aerobic pathway for the final steps of the oxidation of carbohydrates and fatty acids. The cycle starts with acetyl-CoA, the activated form of acetate, derived from glycolysis and pyruvate oxidation for carbohydrates and from beta oxidation of fatty acids. The two-carbon acetyl group in acetyl-CoA is transferred to the four-carbon compound of oxaloacetate to form the six-carbon compound of citrate. In a series of reactions two carbons in citrate are oxidized to CO2 and the reaction pathway supplies NADH for use in the oxidative phosphorylation and other metabolic processes. The pathway also supplies important precursor metabolites including 2-oxoglutarate. At the end of the cycle the remaining four-carbon part is transformed back to oxaloacetate. According to the genome sequence data, many organisms seem to lack genes for the full cycle, but contain genes for specific segments.

Modules complete in this genome
  Citrate cycle, first carbon oxidation, oxaloacetate => 2-oxoglutarate (M00010)
  Citrate cycle, second carbon oxidation, 2-oxoglutarate => oxaloacetate (M00011)
  Gluconeogenesis, oxaloacetate => fructose-6P (M00003)
  Pyruvate oxidation, pyruvate => acetyl-CoA (M00307)
  Methylcitrate cycle (M00982)
